EMBL GEMs Albimonas donghaensis DSM 17890: Purine and Pyrimidine Biosynthesis
Organism: Albimonas donghaensis DSM 17890
22 reactions and 21 genes.
The model file names no subsystems; reactions are grouped by the subsystem or pathway that their identifiers have in BiGG, VMH, KEGG or MetaCyc, so a group may be only a fragment of its pathway.

1. Adenylosuccinate synthase, EC 6.3.4.4
   L-Aspartate + GTP + IMP -> N6-(1,2-Dicarboxyethyl)-AMP + GDP + 2 H+ + Phosphate  (cytosol)
   Genes: BLV24_RS08525 [WP_092680731_1]

2. Adenylsuccinate lyase, EC 4.3.2.2
   N6-(1,2-Dicarboxyethyl)-AMP <-> AMP + Fumarate  (cytosol)
   Genes: purB [WP_092679275_1]

3. Adenylosuccinate lyase, EC 4.3.2.2
   (S)-2-[5-Amino-1-(5-phospho-D-ribosyl)imidazole-4-carboxamido]succinate <-> 5-Amino-1-(5-Phospho-D-ribosyl)imidazole-4-carboxamide + Fumarate  (cytosol)
   Genes: purB [WP_092679275_1]

4. Phosphoribosylaminoimidazolecarboxamide formyltransferase, EC 2.1.2.3
   10-Formyltetrahydrofolate + 5-Amino-1-(5-Phospho-D-ribosyl)imidazole-4-carboxamide <-> 5-Formamido-1-(5-phospho-D-ribosyl)imidazole-4-carboxamide + 5,6,7,8-Tetrahydrofolate  (cytosol)
   Genes: purH [WP_092680444_1]

5. IMP cyclohydrolase, EC 3.5.4.10
   H2O + IMP <-> 5-Formamido-1-(5-phospho-D-ribosyl)imidazole-4-carboxamide  (cytosol)
   Genes: purH [WP_092680444_1]

6. Phosphoribosylglycinamide formyltransferase, EC 2.1.2.2
   10-Formyltetrahydrofolate + N1-(5-Phospho-D-ribosyl)glycinamide <-> N2-Formyl-N1-(5-phospho-D-ribosyl)glycinamide + H+ + 5,6,7,8-Tetrahydrofolate  (cytosol)
   Genes: purN [WP_092679917_1]

7. Phosphoribosylformylglycinamidine synthase, EC 6.3.5.3
   ATP + N2-Formyl-N1-(5-phospho-D-ribosyl)glycinamide + L-Glutamine + H2O -> ADP + 2-(Formamido)-N1-(5-phospho-D-ribosyl)acetamidine + L-Glutamate + H+ + Phosphate  (cytosol)
   Genes: purL [WP_092684920_1]

8. Phosphoribosylaminoimidazole synthase, EC 6.3.3.1
   ATP + 2-(Formamido)-N1-(5-phospho-D-ribosyl)acetamidine -> ADP + 5-amino-1-(5-phospho-D-ribosyl)imidazole + 2 H+ + Phosphate  (cytosol)
   Genes: WP_092679916.1

9. Phosphoribosylaminoimidazole carboxylase, EC 6.3.4.18
   5-amino-1-(5-phospho-D-ribosyl)imidazole + ATP + Bicarbonate -> 5-phosphoribosyl-5-carboxyaminoimidazole + ADP + H+ + Phosphate  (cytosol)

10. Phosphoribosylaminoimidazole carboxylase (mutase rxn), EC 5.4.99.18
   5-amino-1-(5-phospho-D-ribosyl)imidazole-4-carboxylate <-> 5-phosphoribosyl-5-carboxyaminoimidazole  (cytosol)
   Genes: WP_092681032.1

11. Aspartate carbamoyltransferase, EC 2.1.3.2
   L-Aspartate + Carbamoyl phosphate -> N-Carbamoyl-L-aspartate + H+ + Phosphate  (cytosol)
   Genes: BLV24_RS05285 [WP_092680043_1]

12. Dihydroorotase, EC 3.5.2.3
   (S)-Dihydroorotate + H2O <-> N-Carbamoyl-L-aspartate + H+  (cytosol)
   Genes: pyrC [WP_092680041_1] or BLV24_RS18100 [WP_092684588_1]

13. CTP synthase (glutamine), EC 6.3.4.2
   ATP + L-Glutamine + H2O + UTP -> ADP + CTP + L-Glutamate + 2 H+ + Phosphate  (cytosol)
   Genes: BLV24_RS19065 [WP_092684812_1]

14. Dihydoorotic acid dehydrogenase (quinone8)
   (S)-Dihydroorotate + Ubiquinone-8 -> Orotate + Ubiquinol-8  (cytosol)

15. Orotate phosphoribosyltransferase, EC 2.4.2.10
   Orotidine 5'-phosphate + Diphosphate <-> Orotate + 5-Phospho-alpha-D-ribose 1-diphosphate  (cytosol)
   Genes: BLV24_RS17065 [WP_092684042_1]

16. Glutamine phosphoribosyldiphosphate amidotransferase, EC 2.4.2.14
   L-Glutamine + H2O + 5-Phospho-alpha-D-ribose 1-diphosphate -> L-Glutamate + Diphosphate + 5-Phospho-beta-D-ribosylamine  (cytosol)
   Genes: purF [WP_092680258_1]

17. Phosphoribosylglycinamide synthase, EC 6.3.4.13
   ATP + Glycine + 5-Phospho-beta-D-ribosylamine <-> ADP + N1-(5-Phospho-D-ribosyl)glycinamide + H+ + Phosphate  (cytosol)
   Genes: WP_092679916.1 or purD [WP_092681947_1]

18. IMP dehydrogenase, EC 1.1.1.205
   H2O + IMP + Nicotinamide adenine dinucleotide -> H+ + Nicotinamide adenine dinucleotide - reduced + Xanthosine 5'-phosphate  (cytosol)
   Genes: BLV24_RS03685 [WP_092679757_1] or guaB [WP_092682273_1]

19. GMP synthase, EC 6.3.5.2
   ATP + Ammonium + Xanthosine 5'-phosphate -> AMP + GMP + 2 H+ + Diphosphate  (cytosol)
   Genes: BLV24_RS05245 [WP_092680037_1] or BLV24_RS12435 [WP_092682221_1] or guaA [WP_092682315_1]

20. GMP synthase, EC 6.3.5.2
   ATP + L-Glutamine + H2O + Xanthosine 5'-phosphate -> AMP + L-Glutamate + GMP + 2 H+ + Diphosphate  (cytosol)
   Genes: BLV24_RS05245 [WP_092680037_1] or BLV24_RS12435 [WP_092682221_1] or guaA [WP_092682315_1]

21. Orotidine-5'-phosphate decarboxylase, EC 4.1.1.23
   H+ + Orotidine 5'-phosphate -> CO2 + UMP  (cytosol)
   Genes: pyrF [WP_092684339_1]

22. Phosphoribosylaminoimidazolesuccinocarboxamide synthase, EC 6.3.2.6
   5-amino-1-(5-phospho-D-ribosyl)imidazole-4-carboxylate + L-Aspartate + ATP -> (S)-2-[5-Amino-1-(5-phospho-D-ribosyl)imidazole-4-carboxamido]succinate + ADP + H+ + Phosphate  (cytosol)
   Genes: purC [WP_092679269_1]